MapMan bin: Protein translocation > peroxisome > importomer translocation system > receptor export system > Pex1-Pex6 subcomplex > component Pex1
Species: Tripterygium wilfordii
Database: MapMan bin assignment (PLAZA 5.0)
Identifier: 23.4.1.5.1.1
Parent bin: Protein translocation > peroxisome > importomer translocation system > receptor export system > Pex1-Pex6 subcomplex

Genes assigned to this bin (1):
- TWI09G1172
